MapMan bin: Protein homeostasis > proteolysis > serine-type peptidase activities > S49-class plastidial protease (SppA)
Species: Gossypium hirsutum
Database: MapMan bin assignment (PLAZA 5.0)
Identifier: 19.4.2.5
Parent bin: Protein homeostasis > proteolysis > serine-type peptidase activities

Genes assigned to this bin (2):
- Gohir.A09G244100
- Gohir.D09G245000
